Organism: Saccharum spontaneum
Source: MapMan bin assignment (PLAZA 5.0)

Genes assigned to this bin (3):
- Sspon.05G0014970-3C
- Sspon.05G0014970-1A
- Sspon.05G0014970-2B

MapMan bin: Coenzyme metabolism > iron-sulfur cluster assembly machinery > plastidial SUF system > transfer phase > scaffold protein (HCF101)
Identifier: 7.11.1.2.3
Parent bin: Coenzyme metabolism > iron-sulfur cluster assembly machinery > plastidial SUF system > transfer phase
